Organism: Cyanidioschyzon merolae

Inferred computationally, by protein orthology, from the curated rice pathway; names of forms and residue numbers follow that pathway's proteins.

Steps, following the curated links (steps without a link are placed after those that make their inputs):

Step 1: 2-dehydro-3-deoxyphosphoheptonate aldolase
Inputs: D-erythrose-4-phosphate + H2O + PEP
Outputs: 3-deoxy-D-arabino-heptulosonate-7-phosphate + Pi
Location: plastid stroma
Catalysed by: Homologues of phospho-2-dehydro-3-deoxyheptonate aldolase (LOC_OS03G27230.1), 3-deoxy-7-phosphoheptulonate synthase activity (EC 2.5.1.54)
Where:
  PEP = phosphonatoenolpyruvate
  3-deoxy-D-arabino-heptulosonate-7-phosphate = 7-phospho-2-dehydro-3-deoxy-D-arabino-heptonic acid
  Homologues of phospho-2-dehydro-3-deoxyheptonate aldolase (LOC_OS03G27230.1) = any of CYME_CMQ120C, CYME_CMT165C
Next: step 2

Step 2: 3-dehydroquinate synthase
Inputs: 3-deoxy-D-arabino-heptulosonate-7-phosphate
Outputs: 3DHQ + Pi
Location: plastid stroma
Catalysed by: CYME_CMK011C, 3-dehydroquinate synthase activity (EC 4.2.3.4)
Where:
  3DHQ = 3-dehydroquinate
Next: step 3

Step 3: 3-dehydroquinate dehydratase
Inputs: 3DHQ
Outputs: 3-dehydro-shikimate + H2O
Location: plastid stroma
Catalysed by: CYME_CMK269C, 3-dehydroquinate dehydratase activity (EC 4.2.1.10)
Where:
  3-dehydro-shikimate = 3-dehydroshikimic acid
Next: step 4

Step 4: Shikimate 5-dehydrogenase
Inputs: 3-dehydro-shikimate + NADPH
Outputs: SKM + NADP+
Location: plastid stroma
Catalysed by: CYME_CMK269C, shikimate 3-dehydrogenase (NADP+) activity (EC 1.1.1.25)
Where:
  SKM = shikimic acid
Next: step 5

Step 5: shikimate-kinase
Inputs: SKM + ATP
Outputs: SKMP + ADP
Location: plastid stroma
Catalysed by: CYME_CMT093C, shikimate kinase activity (EC 2.7.1.71)
Where:
  SKMP = 3-phosphoshikimic acid

Step 6: Chorismate synthase
Inputs: 5-enolpyruvyl-shikimate-3-phosphate + Pi
Outputs: CRSM
Location: plastid stroma
Catalysed by: CYME_CME064C, chorismate synthase activity (EC 4.2.3.5)
Where:
  5-enolpyruvyl-shikimate-3-phosphate = 5-O-(1-carboxyvinyl)-3-phosphoshikimic acid
  CRSM = chorismic acid

Participating genes (6): CYME_CME064C, CYME_CMK011C, CYME_CMK269C, CYME_CMQ120C, CYME_CMT093C, CYME_CMT165C

Name of the pathway: Chorismate biosynthesis
Plant Reactome R-CME-1119430; GO: chorismate biosynthetic process (GO:0009423)

Part of: Amino acid biosynthesis